Enterococcus faecalis L10

Carbohydrate-active enzymes of this genome, by CAZy family (locus or protein name [GenBank protein]).
Taxonomy ID: 1351
Lineage: cellular organisms; Bacteria; Bacillati; Bacillota; Bacilli; Lactobacillales; Enterococcaceae; Enterococcus
Glycoside Hydrolases (GH) in 43 proteins; GlycosylTransferases (GT) in 23 proteins; Polysaccharide Lyases (PL) in 1 proteins; Carbohydrate Esterases (CE) in 4 proteins; Auxiliary Activitys (AA) in 2 proteins; Carbohydrate-Binding Modules (CBM) in 8 proteins

GH1
  JO409_09665 [QSO16626.1]
  JO409_01220 [QSO17385.1]
  JO409_03945 [QSO17906.1]
  JO409_01315 (GenA) [QSO17404.1]
  JO409_06510 [QSO16030.1]
  JO409_05105 [QSO18106.1]
  JO409_01215 [QSO17384.1]
GH2
  JO409_10175 (EbgA) [QSO16725.1]
GH3
  JO409_05080 [QSO18102.1]
GH4
  JO409_05910 [QSO18253.1]
GH13
  JO409_05605 [QSO18196.1]
  JO409_06490 [QSO16027.1]
  JO409_05610 [QSO18197.1]
GH18
  JO409_10615 [QSO16810.1]
  JO409_01395 [QSO17419.1]
GH18+GH20
  JO409_00580 [QSO17288.1]
GH23
  JO409_06105 [QSO18289.1]
GH25
  JO409_08455 [QSO16400.1]
GH31+CBM32
  JO409_07530 [QSO16226.1]
GH32
  JO409_06495 [QSO18410.1]
GH35
  JO409_07445 [QSO16210.1]
GH38
  JO409_06975 [QSO16119.1]
GH63
  JO409_00400 (YgjK) [QSO17256.1]
GH65
  JO409_03615 [QSO17845.1]
  JO409_11930 [QSO17055.1]
GH73
  JO409_08780 [QSO16461.1]
  JO409_00990 [QSO17369.1]
  JO409_07525 [QSO16225.1]
GH73+CBM50
  JO409_06410 [QSO18348.1]
GH73+CBM50+CBM50
  JO409_09800 [QSO16653.1]
GH73+CBM50+CBM50+CBM50+CBM50+CBM50+CBM50
  JO409_02915 [QSO17712.1]
GH92
  JO409_08655 [QSO16439.1]
GH94
  JO409_05085 [QSO18103.1]
GH101
  JO409_07420 [QSO16205.1]
GH105
  JO409_01695 [QSO17478.1]
GH125
  JO409_06980 [QSO16120.1]
GH126
  JO409_03250 [QSO17775.1]
GH170
  JO409_06175 [QSO18302.1]
  JO409_09130 [QSO16525.1]
  JO409_03040 [QSO17736.1]
GHnc
  JO409_01980 [QSO17529.1]
GT2
  JO409_08550 [QSO16419.1]
  JO409_08440 [QSO16397.1]
  JO409_08465 [QSO16402.1]
  JO409_03265 [QSO17778.1]
  JO409_08490 [QSO16407.1]
  JO409_08515 [QSO16412.1]
  JO409_10845 [QSO16848.1]
  JO409_08540 [QSO16417.1]
GT2+GT2
  JO409_08485 [QSO16406.1]
GT4
  JO409_10740 (BgsB) [QSO16834.1]
  JO409_10745 (BgsA) [QSO16835.1]
GT8
  JO409_07470 [QSO16215.1]
  JO409_07475 [QSO16216.1]
GT26
  JO409_04770 [QSO18042.1]
GT28
  JO409_03820 (MurG) [QSO17882.1]
GT51
  JO409_02360 [QSO17605.1]
  JO409_04645 [QSO18018.1]
  JO409_07135 [QSO16150.1]
GT119
  JO409_09235 [QSO16544.1]
  JO409_05365 [QSO18155.1]
  JO409_09390 [QSO16574.1]
  JO409_05370 [QSO18156.1]
GTnc
  JO409_08545 [QSO16418.1]
CE4
  JO409_07680 [QSO16256.1]
CE7
  JO409_05070 [QSO18100.1]
CE9
  JO409_11420 (NagA) [QSO16957.1]
  JO409_05450 (NagA) [QSO18170.1]
AA10
  JO409_12295 [QSO17124.1]
  JO409_01400 [QSO17420.1]
CBM32+PL8
  JO409_11365 [QSO16946.1]
CBM34+GH13
  JO409_05600 [QSO18195.1]
CBM50
  JO409_01760 [QSO17490.1]
  JO409_06230 [QSO18312.1]